UDP-alpha-D-glucuronate biosynthesis in Roseicella frigidaeris

Class: Nucleotide-sugar biosynthesis. Proteins placed by automatic annotation (unreviewed entries).

Sub-pathway: UDP-alpha-D-glucuronate from UDP-alpha-D-glucose
Step 1 of 1: UDP-glucose 6-dehydrogenase (EC 1.1.1.22). Genes: DOO78_23735 (A0A327LZ02)
  UDP-alpha-D-glucose + 2 NAD(+) + H2O = UDP-alpha-D-glucuronate + 2 NADH + 3 H(+) [RHEA:23596]
